GMP biosynthesis in Roseospirillum parvum

Class: Purine metabolism. Proteins placed by automatic annotation (unreviewed entries).

Sub-pathway: GMP from XMP (L-Gln route)
Step 1 of 1: GMP synthase (glutamine-hydrolyzing) (EC 6.3.5.2). Genes: guaA (SAMN05421742_10912, A0A1G8E1X9)
  XMP + L-glutamine + ATP + H2O = GMP + L-glutamate + AMP + diphosphate + 2 H(+) [RHEA:11680]
